L-phenylalanine degradation in Chryseobacterium phosphatilyticum

Class: Amino-acid degradation. Proteins placed by automatic annotation (unreviewed entries).

Other members. Genes: fahA (C1631_021805, A0A316WTG0)
